Organism: Zoysia japonica ssp. nagirizaki
Source: MapMan bin assignment (PLAZA 5.0)

Genes assigned to this bin (1):
- Zjn_sc00007.1.g02700.1.sm.mk

MapMan bin: Cell cycle organisation > DNA replication > preinitiation > chromatin stabilizing factor (TSK)
Identifier: 13.2.1.7
Parent bin: Cell cycle organisation > DNA replication > preinitiation
